Organism: Mycobacterium ulcerans Agy99, genome GCF_000013925.1 (Actinomycetota); 8 of 8 orthologous groups of one pathway present.

- CysN, Sulfate adenylyltransferase large subunit (COG2895; EC 2.7.7.4): MUL_RS20780 (WP_011741662.1, 616 aa)
  sulfate + ATP + H(+) = adenosine 5'-phosphosulfate + diphosphate
- MET3, Sulfate adenylyltransferase small subunit (COG2046; EC 2.7.7.4): MUL_RS09965 (WP_071498284.1, 409 aa)
  sulfate + ATP + H(+) = adenosine 5'-phosphosulfate + diphosphate
- CysC, Adenylylsulfate kinase (COG0529; EC 2.7.1.25): MUL_RS20780 (WP_011741662.1, 616 aa)
  adenosine 5'-phosphosulfate + ATP = 3'-phosphoadenylyl sulfate + ADP + H(+)
- CysH, Phosphoadenylyl sulfate (PAPS) reductase (COG0175; EC 1.8.4.8): MUL_RS14115 (WP_011740627.1, 244 aa), MUL_RS19040 (WP_011741390.1, 249 aa)
  [thioredoxin]-disulfide + sulfite + adenosine 3',5'-bisphosphate + 2 H(+) = [thioredoxin]-dithiol + 3'-phosphoadenylyl sulfate
- CysJ, Sulfite reductase alpha subunit (flavoprotein) (COG0369; EC 1.8.1.2): MUL_RS07925 (WP_011739617.1, 1402 aa)
  hydrogen sulfide + 3 NADP(+) + 3 H2O = sulfite + 3 NADPH + 4 H(+)
- CysI, Sulfite reductase beta subunit (hemoprotein) (COG0155; EC 1.8.1.2): MUL_RS12065 (WP_011740282.1, 369 aa), MUL_RS19035 (WP_011741389.1, 555 aa)
  hydrogen sulfide + 3 NADP(+) + 3 H2O = sulfite + 3 NADPH + 4 H(+)
- CysE, Serine acetyltransferase (COG1045; EC 2.3.1.30): MUL_RS07865 (WP_011739609.1, 228 aa), MUL_RS24090 (WP_011742188.1, 188 aa)
  L-serine + acetyl-CoA = O-acetyl-L-serine + CoA
- CysK, Cysteine synthase (COG0031; EC 2.5.1.47): MUL_RS01445 (WP_011738579.1, 464 aa), MUL_RS01630 (WP_011738609.1, 314 aa), MUL_RS07870 (WP_011739610.1, 310 aa), MUL_RS22105 (WP_011741889.1, 368 aa)
  O-acetyl-L-serine + hydrogen sulfide = L-cysteine + acetate

Pathway or system: Cysteine biosynthesis.
